AGORA2 Mageeibacillus indolicus 0009 5: Terpenoid backbone biosynthesis
Organism: Mageeibacillus indolicus 0009 5
13 reactions and 8 genes.
Reactions are grouped by the subsystem they have in other AGORA2 strains.

reaction | equation | compartment | EC | gene rule | PMID
DXPS: 1-deoxy-D-xylulose 5-phosphate synthase | Glyceraldehyde 3-phosphate + proton + Pyruvate → Carbon dioxide + 1-deoxy-D-xylulose 5-phosphate | cytoplasm | 4.1.3.37 | HMPREF1632_RS04155 | -
DXPRIr: 1-deoxy-D-xylulose reductoisomerase, reversible | 1-deoxy-D-xylulose 5-phosphate + proton + Nicotinamide adenine dinucleotide phosphate - reduced ⇌ 2-C-methyl-D-erythritol 4-phosphate + Nicotinamide adenine dinucleotide phosphate | cytoplasm | 1.1.1.267 | HMPREF1632_RS01640 | -
MEPCT: 2-C-methyl-D-erythritol 4-phosphate cytidylyltransferase | 2-C-methyl-D-erythritol 4-phosphate + CTP + proton → 4-(cytidine 5-diphospho)-2-C-methyl-D-erythritol + Diphosphate | cytoplasm | 2.7.7.60 | HMPREF1632_RS02695 | -
CDPMEK: 4-(cytidine 5-diphospho)-2-C-methyl-D-erythritol kinase | 4-(cytidine 5-diphospho)-2-C-methyl-D-erythritol + ATP → 2-phospho-4-(cytidine 5-diphospho)-2-C-methyl-D-erythritol + ADP + proton | cytoplasm | 2.7.1.148 | HMPREF1632_RS07820 | -
MECDPS: 2-C-methyl-D-erythritol 2,4-cyclodiphosphate synthase | 2-phospho-4-(cytidine 5-diphospho)-2-C-methyl-D-erythritol → 2-C-methyl-D-erythritol 2,4-cyclodiphosphate + CMP | cytoplasm | 4.6.1.12 | HMPREF1632_RS02640 | -
MECDPDH2: 2C-methyl-D-erythritol 2,4 cyclodiphosphate dehydratase | 2-C-methyl-D-erythritol 2,4-cyclodiphosphate + Nicotinamide adenine dinucleotide - reduced → 1-hydroxy-2-methyl-2-(E)-butenyl 4-diphosphate + Water + Nicotinamide adenine dinucleotide | cytoplasm | 1.17.7.1 | HMPREF1632_RS01650 | -
DMPPS2r: 4-hydroxy-3-methylbut-2-enyl diphosphate reductase (NADP), reversible | 1-hydroxy-2-methyl-2-(E)-butenyl 4-diphosphate + proton + Nicotinamide adenine dinucleotide phosphate - reduced ⇌ Dimethylallyl diphosphate + Water + Nicotinamide adenine dinucleotide phosphate | cytoplasm | 1.17.1.2 | - | -
IPDPS2: isopentenyl-diphosphateNAD(P)+ oxidoreductase | 1-hydroxy-2-methyl-2-(E)-butenyl 4-diphosphate + proton + Nicotinamide adenine dinucleotide phosphate - reduced → Water + Isopentenyl diphosphate + Nicotinamide adenine dinucleotide phosphate | cytoplasm | 1.17.1.2 | - | -
GGTT: geranylgeranyltranstransferase | 2-trans,6-trans,10-trans-geranylgeranyl diphosphate(3-) + Isopentenyl diphosphate → all-trans-Pentaprenyl diphosphate + Diphosphate | cytoplasm | 2.5.1.81 | HMPREF1632_RS07100 | -
PPTT: trans-pentaprenyltranstransferase | Isopentenyl diphosphate + all-trans-Pentaprenyl diphosphate → all-trans-Hexaprenyl diphosphate + Diphosphate | cytoplasm | 2.5.1.90 | HMPREF1632_RS07100 | -
HEXTT: trans-hexaprenyltranstransferase | all-trans-Hexaprenyl diphosphate + Isopentenyl diphosphate → all-trans-Heptaprenyl diphosphate + Diphosphate | cytoplasm | 2.5.1.30 | HMPREF1632_RS07100 | -
HETT: all-trans-Heptaprenyltransferase | all-trans-Heptaprenyl diphosphate + Isopentenyl diphosphate → all-trans-Octaprenyl diphosphate + Diphosphate | cytoplasm | 2.5.1.90 | - | -
DXYLK: 1-Deoxy-D-xylulose kinase | ATP + 1-deoxy-D-xylulose → ADP + 1-deoxy-D-xylulose 5-phosphate + proton | cytoplasm | 2.7.1 | HMPREF1632_RS05085 | -

Genes: HMPREF1632_RS07820, HMPREF1632_RS01640, HMPREF1632_RS04155, HMPREF1632_RS05085, HMPREF1632_RS07100, HMPREF1632_RS01650, HMPREF1632_RS02640, HMPREF1632_RS02695